L-leucine biosynthesis in Diplocarpon coronariae

Class: Amino-acid biosynthesis. Proteins placed by automatic annotation (unreviewed entries).

Sub-pathway: L-leucine from 3-methyl-2-oxobutanoate
Step 2 of 4: 3-isopropylmalate dehydratase (EC 4.2.1.33). Genes: B2J93_7006 (A0A218YUV9)
  (2R,3S)-3-isopropylmalate = (2S)-2-isopropylmalate [RHEA:32287]
Step 3 of 4: 3-isopropylmalate dehydrogenase (EC 1.1.1.85). Genes: B2J93_8438 (A0A218YY41)
  (2R,3S)-3-isopropylmalate + NAD(+) = 4-methyl-2-oxopentanoate + CO2 + NADH [RHEA:32271]
